Organism: Psychroserpens burtonensis. Proteins placed by automatic annotation (unreviewed entries).

Other members. Genes: lspA (ES692_08920, A0A5C7B6Y8), lspA (ES692_07815, A0A5C7B7B9)

Pathway: lipoprotein biosynthesis (signal peptide cleavage) (protein modification) in Psychroserpens burtonensis.
